Dolichyl-diphosphooligosaccharide biosynthesis

Organism: Oryza glaberrima
Source: Plant Reactome R-OGL-1119573; GO: oligosaccharide biosynthetic process (GO:0009312)

Inferred computationally, by protein orthology, from the curated rice pathway; names of forms and residue numbers follow that pathway's proteins.

Parent pathway: Carbohydrate metabolism

Steps, following the curated links (steps without a link are placed after those that make their inputs):

(1) (mannosyl)8-(N-acetylglucosaminyl)2-diphosphodolichol+dolichyl beta-D-mannosyl phosphate->(mannosyl)9-(N-acetylglucosaminyl)2-diphosphodolichol+dolichyl-phosphate
Equation: (mannosyl)8-(N-acetylglucosaminyl)2-diphosphodolichol + dolichyl beta-D-mannosyl phosphate → (mannosyl)9-(N-acetylglucosaminyl)2-diphosphodolichol + dolichyl-phosphate
Compartment: cytosol
Catalyst: LOC127766617
Followed by: step 2

(2) (mannosyl)9-(N-acetylglucosaminyl)2-diphosphodolichol+dolichyl beta-D-glucosyl phosphate->glucosyl-(mannosyl)9-(N-acetylglucosaminyl)2-diphosphodolichol+dolichyl-phosphate
Equation: (mannosyl)9-(N-acetylglucosaminyl)2-diphosphodolichol + DbGP → glucosyl-(mannosyl)9-(N-acetylglucosaminyl)2-diphosphodolichol + dolichyl-phosphate
Compartment: cytosol
Catalyst: LOC127764211
Where:
  DbGP = dolichyl beta-D-glucosyl phosphate
Followed by: step 3

(3) glucosyl-(mannosyl)9-(N-acetylglucosaminyl)2-diphosphodolichol+dolichyl beta-D-glucosyl phosphate->(glucosyl)2(mannosyl)9-(N-acetylglucosaminyl)2-diphosphodolichol+dolichyl-phosphate
Equation: glucosyl-(mannosyl)9-(N-acetylglucosaminyl)2-diphosphodolichol + DbGP → (glucosyl)2(mannosyl)9-(N-acetylglucosaminyl)2-diphosphodolichol + dolichyl-phosphate
Compartment: cytosol
Catalyst: LOC127764211

(4) mannosyl-(N-acetylglucosaminyl)2-diphosphodolichol+GDP-D-mannose->(mannosyl)2-(N-acetylglucosaminyl)2-diphosphodolichol+GDP
Equation: mannosyl-(N-acetylglucosaminyl)2-diphosphodolichol + GDP-Man → (mannosyl)2-(N-acetylglucosaminyl)2-diphosphodolichol + GDP
Compartment: cytosol
Catalyst: LOC127766617, GDP-Man:Man(1)GlcNAc(2)-PP-Dol alpha-1,3-mannosyltransferase activity (EC 2.4.1.132)
Where:
  GDP-Man = GDP-alpha-D-mannose(2-)
Followed by: step 5

(5) (mannosyl)2-(N-acetylglucosaminyl)2-diphosphodolichol+GDP-D-mannose->(mannosyl)3-(N-acetylglucosaminyl)2-diphosphodolichol+GDP
Equation: (mannosyl)2-(N-acetylglucosaminyl)2-diphosphodolichol + GDP-Man → (mannosyl)3-(N-acetylglucosaminyl)2-diphosphodolichol + GDP
Compartment: cytosol
Catalyst: LOC127766617

(6) (mannosyl)6-(N-acetylglucosaminyl)2-diphosphodolichol+dolichyl beta-D-mannosyl phosphate->(mannosyl)7-(N-acetylglucosaminyl)2-diphosphodolichol+dolichyl-phosphate
Equation: (mannosyl)6-(N-acetylglucosaminyl)2-diphosphodolichol + dolichyl beta-D-mannosyl phosphate → (mannosyl)7-(N-acetylglucosaminyl)2-diphosphodolichol + dolichyl-phosphate
Compartment: cytosol
Catalyst: LOC127766617

(7) UDP-N-acetylglucosamine--dolichyl-phosphate N-acetylglucosaminephosphotransferase
Equation: dolichyl-phosphate + UDP-GlcNAc → N-acetylglucosaminyl-diphosphodolichol + UMP
Compartment: cytosol
Catalyst: LOC127779647, UDP-N-acetylglucosamine-dolichyl-phosphate N-acetylglucosaminephosphotransferase activity (EC 2.7.8.15)
Where:
  UDP-GlcNAc = UDP-N-acetyl-alpha-D-glucosamine(2-)
  UMP = uridine 5'-monophosphate(2-)

Participating genes (3): LOC127764211, LOC127766617, LOC127779647